L-threonine biosynthesis in Adlercreutzia hattorii

Class: Amino-acid biosynthesis. Proteins placed by automatic annotation (unreviewed entries).

Sub-pathway: L-threonine from L-aspartate
Step 1 of 5: aspartate kinase (EC 2.7.2.4). Genes: ADCFC_07060 (A0A6F8SIV8)
  L-aspartate + ATP = 4-phospho-L-aspartate + ADP [RHEA:23776]
Step 2 of 5: aspartate-semialdehyde dehydrogenase (EC 1.2.1.11). Genes: asd (ADCFC_07070, A0A6F8SIY7)
  L-aspartate 4-semialdehyde + phosphate + NADP(+) = 4-phospho-L-aspartate + NADPH + H(+) [RHEA:24284]
Step 3 of 5: homoserine dehydrogenase (EC 1.1.1.3). Genes: ADCFC_21270 (A0A6F8SPY8)
  L-homoserine + NAD(+) = L-aspartate 4-semialdehyde + NADH + H(+) [RHEA:15757]
  L-homoserine + NADP(+) = L-aspartate 4-semialdehyde + NADPH + H(+) [RHEA:15761]
